Protein neddylation in Hyaloscypha hepaticicola

Class: Protein modification. Proteins placed by automatic annotation (unreviewed entries).

Other members. Genes: NA56DRAFT_633715 (A0A2J6PPW3), NA56DRAFT_648155 (A0A2J6PVE1)
